Oxylipin biosynthesis in Zostera marina

Class: Lipid metabolism. Proteins placed by automatic annotation (unreviewed entries).

Member: linoleate 9S-lipoxygenase (EC 1.13.11.58). Genes: ZOSMA_303G00020 (A0A0K9PAG1)
  (9Z,12Z)-octadecadienoate + O2 = (9S)-hydroperoxy-(10E,12Z)-octadecadienoate [RHEA:30291]
Other members. Genes: ZOSMA_77G00290 (A0A0K9NQW4), ZOSMA_23G00670 (A0A0K9PH68), ZOSMA_20G00750 (A0A0K9PN15), ZOSMA_125G00680 (A0A0K9Q0D4)
